# Predicted complex AZU1-LRRC17
Organism: Homo sapiens
Complex Portal accession: CPX-21864

Components:
- AZU1 (Azurocidin, UniProt P20160)
- LRRC17 (Leucine-rich repeat-containing protein 17, UniProt Q8N6Y2)

hu.MAP: huMAP3_06925.1
Evidence: machine learning method evidence used in automatic assertion (ECO:0008004)